Organism: Pan troglodytes

Receptors in cell-cell communication lists:
1. LRRTM4: listed by ConnectomeDB2025; inferred from the human pair; PMID 23911103

Ligand: GPC5